One subsystem of AGORA2 Aeromonas hydrophila RB AH, a genome-scale metabolic model of Aeromonas hydrophila RB AH, version 2.01: 15 reactions and 9 genes.

1. 1-deoxy-D-xylulose 5-phosphate synthase, EC 4.1.3.37
   Glyceraldehyde 3-phosphate + H+ + Pyruvate -> CO2 + 1-deoxy-D-xylulose 5-phosphate  (cytosol)
   Genes: Aeromonas_hydrophila_RB_AH__.RAST.CDS.223

2. 1-deoxy-D-xylulose reductoisomerase, reversible, EC 1.1.1.267
   1-deoxy-D-xylulose 5-phosphate + H+ + NADPH <-> 2-C-methyl-D-erythritol 4-phosphate + NADP+  (cytosol)
   Genes: Aeromonas_hydrophila_RB_AH__.RAST.CDS.2835

3. 2-C-methyl-D-erythritol 4-phosphate cytidylyltransferase, EC 2.7.7.60
   2-C-methyl-D-erythritol 4-phosphate + CTP + H+ -> 4-(cytidine 5-diphospho)-2-C-methyl-D-erythritol + Diphosphate  (cytosol)
   Genes: Aeromonas_hydrophila_RB_AH__.RAST.CDS.3243

4. 4-(cytidine 5-diphospho)-2-C-methyl-D-erythritol kinase, EC 2.7.1.148
   4-(cytidine 5-diphospho)-2-C-methyl-D-erythritol + ATP -> 2-phospho-4-(cytidine 5-diphospho)-2-C-methyl-D-erythritol + ADP + H+  (cytosol)
   Genes: Aeromonas_hydrophila_RB_AH__.RAST.CDS.392

5. 2-C-methyl-D-erythritol 2,4-cyclodiphosphate synthase, EC 4.6.1.12
   2-phospho-4-(cytidine 5-diphospho)-2-C-methyl-D-erythritol -> 2-C-methyl-D-erythritol 2,4-cyclodiphosphate + CMP  (cytosol)
   Genes: Aeromonas_hydrophila_RB_AH__.RAST.CDS.3242

6. 2C-methyl-D-erythritol 2,4 cyclodiphosphate dehydratase, EC 1.17.7.1
   2-C-methyl-D-erythritol 2,4-cyclodiphosphate + NADH -> 1-hydroxy-2-methyl-2-(E)-butenyl 4-diphosphate + H2O + NAD+  (cytosol)
   Genes: Aeromonas_hydrophila_RB_AH__.RAST.CDS.1019

7. 1-hydroxy-2-methyl-2-(E)-butenyl 4-diphosphate reductase (dmpp), EC 1.17.1.2
   1-hydroxy-2-methyl-2-(E)-butenyl 4-diphosphate + H+ + NADH -> Dimethylallyl diphosphate + H2O + NAD+  (cytosol)
   Genes: Aeromonas_hydrophila_RB_AH__.RAST.CDS.3383

8. 4-hydroxy-3-methylbut-2-enyl diphosphate reductase (NADP), reversible, EC 1.17.1.2
   1-hydroxy-2-methyl-2-(E)-butenyl 4-diphosphate + H+ + NADPH <-> Dimethylallyl diphosphate + H2O + NADP+  (cytosol)
   Genes: Aeromonas_hydrophila_RB_AH__.RAST.CDS.3383

9. 1-hydroxy-2-methyl-2-(E)-butenyl 4-diphosphate reductase (ipdp), EC 1.17.1.2
   1-hydroxy-2-methyl-2-(E)-butenyl 4-diphosphate + H+ + NADH -> H2O + Isopentenyl diphosphate + NAD+  (cytosol)
   Genes: Aeromonas_hydrophila_RB_AH__.RAST.CDS.3383

10. geranylgeranyltranstransferase, EC 2.5.1.81
   2-trans,6-trans,10-trans-geranylgeranyl diphosphate(3-) + Isopentenyl diphosphate -> all-trans-Pentaprenyl diphosphate + Diphosphate  (cytosol)
   Genes: Aeromonas_hydrophila_RB_AH__.RAST.CDS.3131

11. trans-pentaprenyltranstransferase, EC 2.5.1.90
   Isopentenyl diphosphate + all-trans-Pentaprenyl diphosphate -> all-trans-Hexaprenyl diphosphate + Diphosphate  (cytosol)
   Genes: Aeromonas_hydrophila_RB_AH__.RAST.CDS.3131

12. trans-hexaprenyltranstransferase, EC 2.5.1.30
   all-trans-Hexaprenyl diphosphate + Isopentenyl diphosphate -> all-trans-Heptaprenyl diphosphate + Diphosphate  (cytosol)
   Genes: Aeromonas_hydrophila_RB_AH__.RAST.CDS.3131

13. all-trans-Heptaprenyltransferase, EC 2.5.1.90
   all-trans-Heptaprenyl diphosphate + Isopentenyl diphosphate -> all-trans-Octaprenyl diphosphate + Diphosphate  (cytosol)
   Genes: Aeromonas_hydrophila_RB_AH__.RAST.CDS.3131

14. isopentenyl-diphosphateNAD(P)+ oxidoreductase, EC 1.17.1.2
   1-hydroxy-2-methyl-2-(E)-butenyl 4-diphosphate + H+ + NADPH -> H2O + Isopentenyl diphosphate + NADP+  (cytosol)
   Genes: Aeromonas_hydrophila_RB_AH__.RAST.CDS.3383

15. solanesyl-diphosphate:4-hydroxybenzoate nonaprenyltransferase
   4-hydroxybenzoate + all-trans-Nonaprenyl diphosphate; solanesyl diphosphate <-> Nonaprenyl-4-hydroxybenzoate + Diphosphate  (cytosol)
   Genes: Aeromonas_hydrophila_RB_AH__.RAST.CDS.4183

Genes: Aeromonas_hydrophila_RB_AH__.RAST.CDS.392, Aeromonas_hydrophila_RB_AH__.RAST.CDS.3383, Aeromonas_hydrophila_RB_AH__.RAST.CDS.2835, Aeromonas_hydrophila_RB_AH__.RAST.CDS.223, Aeromonas_hydrophila_RB_AH__.RAST.CDS.3131, Aeromonas_hydrophila_RB_AH__.RAST.CDS.1019, Aeromonas_hydrophila_RB_AH__.RAST.CDS.3242, Aeromonas_hydrophila_RB_AH__.RAST.CDS.3243, Aeromonas_hydrophila_RB_AH__.RAST.CDS.4183

Subsystem: Terpenoid backbone biosynthesis